Pathway: Nitrogen metabolism - Rhodopseudomonas palustris BisB18
KEGG pathway rpc00910
Organism: Rhodopseudomonas palustris BisB18 (Prokaryotes > Bacteria > Alphaproteobacteria > Rhodopseudomonas)
Derived from the reference map by orthology, which does not show that the pathway is active here.
Class: Metabolism > Energy metabolism

The biological process of the nitrogen cycle is a complex interplay among different microorganisms catalyzing different reactions, where nitrogen is found in various oxidation states ranging from +5 in nitrate to -3 in ammonia. The core nitrogen cycle involves four reduction pathways and two oxidation pathways. Nitrogen fixation is the process of reducing atmospheric molecular nitrogen to ammonia, a biologically useful reduced form incorporated into amino acids and other vital compounds. The ability of fixing atmospheric nitrogen by the nitrogenase enzyme complex is present in restricted prokaryotes (diazotrophs). The other reduction pathways are assimilatory nitrate reduction and dissimilatory nitrate reduction both for conversion to ammonia, and denitrification. Denitrification is a respiration in which nitrate or nitrite is reduced as a terminal electron acceptor under low oxygen or anoxic conditions, producing gaseous nitrogen compounds (N2, NO and N2O) to the atmosphere. The two oxidation pathways are nitrification and anaerobic ammonium oxidation (anammox). Nitrification is the oxidation of ammonia (NH3) with oxygen into nitrite followed by the oxidation of nitrite into nitrate. The first step is performed by ammonia-oxidizing microorganisms (e.g., Nitrosomonas and Nitrosococcus) and the second step by nitrite-oxidizing microorganisms (e.g., Nitrobacter). Anammox is a biochemical process of oxidizing ammonium (NH4+) into dinitrogen gas (N2) using nitrite as an electron acceptor. It occurs in the anammoxosome, a membrane bound compartment inside the cytoplasm, of anammox bacteria (e.g., Planctomycetes).

[Denitrification, nitrate => nitrogen (module M00529, partly present)]
1. Nitrate <=> Nitrite. Nitrite + Acceptor + H2O <=> Nitrate + Reduced acceptor (R00798, EC 1.7.99.-). Catalysed by nitrate reductase (cytochrome): RPC_0952; nitrate reductase (cytochrome), electron transfer subunit: RPC_0953.
  Alternative to step 1: Nitrate => Nitrite. 2 Ferrocytochrome + Nitrate <=> 2 Ferricytochrome + Nitrite + H2O (R03071, EC 1.9.6.1). Catalysed by nitrate reductase (cytochrome): RPC_0952.
2. Nitrite => Nitric oxide. Reaction R00783 or R00785. No gene is listed for this step.
3. Nitric oxide => Nitrous oxide. Reaction R00294. No gene is listed for this step.
4. Nitrous oxide => Nitrogen. Nitrogen + 2 Ferricytochrome c + H2O <=> Nitrous oxide + 2 Ferrocytochrome c + 2 H+ (R02804, EC 1.7.2.4). Catalysed by nitrous-oxide reductase: RPC_0428.

[Further reactions]
  Nitrogen => Ammonia. 16 ATP + Nitrogen + 8 Reduced ferredoxin + 8 H+ + 16 H2O <=> 16 Orthophosphate + 16 ADP + 8 Oxidized ferredoxin + 2 Ammonia + Hydrogen (R05185, EC 1.18.6.1). Catalysed by nitrogenase delta subunit: RPC_4682; nitrogenase molybdenum-iron protein alpha chain: RPC_4462, RPC_4683; nitrogenase iron protein NifH: RPC_4463, RPC_4684; nitrogenase molybdenum-iron protein beta chain: RPC_4461, RPC_4681.
  Ammonia => L-Glutamine. ATP + L-Glutamate + Ammonia <=> ADP + Orthophosphate + L-Glutamine (R00253, EC 6.3.1.2). Catalysed by glutamine synthetase: RPC_1539, RPC_2386.
  L-Glutamate <=> Ammonia. L-Glutamate + NADP+ + H2O <=> 2-Oxoglutarate + Ammonia + NADPH + H+ (R00248, EC 1.4.1.13). Catalysed by glutamate synthase (NADPH) large chain: RPC_0761; glutamate synthase (NADPH) small chain: RPC_0703, RPC_0760.
  L-Glutamine => L-Glutamate. 2 L-Glutamate + NADP+ <=> L-Glutamine + 2-Oxoglutarate + NADPH + H+ (R00114, EC 1.4.1.13). Catalysed by glutamate synthase (NADPH) large chain: RPC_0761; glutamate synthase (NADPH) small chain: RPC_0703, RPC_0760.
  CO2 => HCO3-. HCO3- + H+ <=> CO2 + H2O (R10092, EC 4.2.1.1). Catalysed by carbonic anhydrase: RPC_0234; carbonic anhydrase: RPC_0758.
  Hydroxylamine => Ammonia. Ammonia + NAD+ + H2O <=> Hydroxylamine + NADH + H+ (R00143, EC 1.7.99.1). Catalysed by hydroxylamine reductase: RPC_0981.
  2-Nitropropane => Nitrite. Ethylnitronate + Oxygen + Reduced FMN <=> Acetaldehyde + Nitrite + FMN + H2O (R00025, EC 1.13.12.16). Catalysed by nitronate monooxygenase: RPC_0713, RPC_2259.

[Compounds on the reference map, across all species]
Oxygen; CO2; Ammonia; L-Glutamate; Formate; L-Glutamine; Nitrite; Carbamoyl phosphate; Hydroxylamine; Nitrate; HCO3-; Formamide; Nitric oxide; Nitrogen; Nitrile; Nitrous oxide; Cyanate; Carbamate; Hydrazine; Nitroalkane

[Modules complete in this genome]
  Nitrogen fixation, nitrogen => ammonia (M00175)

[Related pathways]
  Arginine biosynthesis; Alanine, aspartate and glutamate metabolism; Cyanoamino acid metabolism; Glyoxylate and dicarboxylate metabolism; Methane metabolism; Other carbon fixation pathways
